Mycobactin biosynthesis in Planosporangium mesophilum

Class: Siderophore biosynthesis. Proteins placed by automatic annotation (unreviewed entries).

Other members. Genes: Pme01_36250 (A0A8J3TCQ5)
